Butanoate metabolism - Apis dorsata (giant honeybee)
KEGG pathway adr00650
Organism: Apis dorsata (giant honeybee) (Eukaryotes > Animals > Insects > Hymenoptera)
Projected from a reference pathway through KEGG orthologs, so not all of it need apply to this organism.
Only part of this genome's gene assignments is listed here.
Class: Metabolism > Carbohydrate metabolism

GABA (gamma-Aminobutyrate) shunt (module M00027, complete in this genome):
1) L-Glutamate => 4-Aminobutanoate. L-Glutamate <=> 4-Aminobutanoate + CO2 (R00261, EC 4.1.1.15). Catalysed by glutamate decarboxylase: Gad1 (102672601).
2) 4-Aminobutanoate <=> Succinate semialdehyde. 4-Aminobutanoate + 2-Oxoglutarate <=> Succinate semialdehyde + L-Glutamate (R01648, EC 2.6.1.19). Catalysed by 4-aminobutyrate aminotransferase / (S)-3-amino-2-methylpropionate transaminase: Gabat (102674740), 102677955.
3) Succinate semialdehyde => Succinate. Succinate semialdehyde + NAD+ + H2O <=> Succinate + NADH + H+ (R00713, EC 1.2.1.24). Catalysed by succinate-semialdehyde dehydrogenase: Ssadh (102679541).

Ketone body biosynthesis, acetyl-CoA => acetoacetate/3-hydroxybutyrate/acetone (module M00088, partly present):
1) Acetyl-CoA <=> Acetoacetyl-CoA. 2 Acetyl-CoA <=> CoA + Acetoacetyl-CoA (R00238, EC 2.3.1.9). Catalysed by acetyl-CoA C-acetyltransferase: Acat2 (102674803), Acat1 (102677450).
2) Acetoacetyl-CoA + Acetyl-CoA => (S)-3-Hydroxy-3-methylglutaryl-CoA. (S)-3-Hydroxy-3-methylglutaryl-CoA + CoA <=> Acetyl-CoA + H2O + Acetoacetyl-CoA (R01978, EC 2.3.3.10). Catalysed by hydroxymethylglutaryl-CoA synthase: Hmgs (102675658).
3) (S)-3-Hydroxy-3-methylglutaryl-CoA => Acetoacetate + Acetyl-CoA. (S)-3-Hydroxy-3-methylglutaryl-CoA <=> Acetyl-CoA + Acetoacetate (R01360, EC 4.1.3.4). Catalysed by hydroxymethylglutaryl-CoA lyase: Hmgcl (102676495).
4) Acetoacetate <=> (R)-3-Hydroxybutanoate. (R)-3-Hydroxybutanoate + NAD+ <=> Acetoacetate + NADH + H+ (R01361, EC 1.1.1.30). Catalysed by 3-hydroxybutyrate dehydrogenase: 102677220.
5) From the product of step 3: Acetoacetate => Acetone. Reaction R01366.

Further reactions:
* Acetoacetate <=> Acetoacetyl-CoA. Succinyl-CoA + Acetoacetate <=> Succinate + Acetoacetyl-CoA (R00410, EC 2.8.3.5). Catalysed by 3-oxoacid CoA-transferase: SCOT (102676078).
* Butanoyl-CoA => Crotonoyl-CoA. Butanoyl-CoA + FAD <=> FADH2 + Crotonoyl-CoA (R01175, EC 1.3.8.1). Catalysed by butyryl-CoA dehydrogenase: Arc42 (102672035).
* Crotonoyl-CoA <=> (S)-3-Hydroxybutanoyl-CoA. (S)-3-Hydroxybutanoyl-CoA <=> Crotonoyl-CoA + H2O (R03026, EC 4.2.1.17). Catalysed by enoyl-CoA hydratase: Echs1 (102678478); enoyl-CoA hydratase / long-chain 3-hydroxyacyl-CoA dehydrogenase: Mtpalpha (102678713).
* 2-Oxoglutarate => 2-Hydroxyglutarate. 2-Hydroxyglutarate + FAD <=> 2-Oxoglutarate + FADH2 (R03534, EC 1.1.99.2). Catalysed by 2-hydroxyglutarate dehydrogenase: L2HGDH (102678583).

Modules complete in this genome:
* GABA (gamma-Aminobutyrate) shunt (M00027)
